KBase model GCF_000024165.1: Transport
Organism: Candidatus Accumulibacter phosphatis
50 reactions and 43 genes.
The model file names no subsystems; reactions are grouped by the subsystem or pathway that their identifiers have in BiGG, VMH, KEGG or MetaCyc, so a group may be only a fragment of its pathway.

reaction | equation | compartment | EC | gene rule | PMID
rxn05561_c0: Transport of dicarboxylates, extracellular | H+ [extracellular space] + Fumarate [extracellular space] <=> H+ [cytosol] + Fumarate [cytosol] | several | 2.A.56.-.- | CAP2UW1_RS18295 and CAP2UW1_RS10455 | -
rxn05654_c0: Transport of succinate, extracellular | Succinate [extracellular space] + H+ [extracellular space] <=> Succinate [cytosol] + H+ [cytosol] | several | 2.A.56.-.- | CAP2UW1_RS18295 and CAP2UW1_RS10455 | -
rxn10344_c0: Lead (Pb+2) ABC transporter | H2O [cytosol] + ATP [cytosol] + Pb [cytosol] => ADP [cytosol] + Phosphate [cytosol] + H+ [cytosol] + Pb [extracellular space] | several | - | CAP2UW1_RS10590 and CAP2UW1_RS22795 and CAP2UW1_RS23070 and CAP2UW1_RS22895 and CAP2UW1_RS22765 and CAP2UW1_RS23310 and CAP2UW1_RS23170 and CAP2UW1_RS19730 | -
rxn05542_c0: oligopeptide-transporting ATPase | H2O [cytosol] + ATP [cytosol] + L-alanylglycine [extracellular space] => ADP [cytosol] + Phosphate [cytosol] + H+ [cytosol] + L-alanylglycine [cytosol] | several | 3.6.3.23, 3.A.1.5.- | CAP2UW1_RS15165 or CAP2UW1_RS23565 | -
rxn05545_c0: Dipeptide transport via ABC system (ala-thr) | H2O [cytosol] + ATP [cytosol] + ala-L-Thr-L [extracellular space] => ADP [cytosol] + Phosphate [cytosol] + H+ [cytosol] + ala-L-Thr-L [cytosol] | several | 3.A.1.5.- | CAP2UW1_RS15165 or CAP2UW1_RS23565 | -
rxn11268_c0: phosphate ABC transporter permease protein | PPi [cytosol] + H+ [cytosol] => PPi [extracellular space] + H+ [extracellular space] | several | - | CAP2UW1_RS18525 and CAP2UW1_RS10365 and CAP2UW1_RS18805 and CAP2UW1_RS18790 | -
rxn05541_c0: Dipeptide transport via ABC system (ala-glu) | H2O [cytosol] + ATP [cytosol] + ala-L-glu-L [extracellular space] => ADP [cytosol] + Phosphate [cytosol] + H+ [cytosol] + ala-L-glu-L [cytosol] | several | 3.A.1.5.- | CAP2UW1_RS15165 or CAP2UW1_RS23565 | -
rxn05647_c0: salicin transport via PEP:Pyr PTS | Phosphoenolpyruvate [cytosol] + Salicin [extracellular space] <=> Pyruvate [cytosol] + Salicin-6P [cytosol] | several | - | CAP2UW1_RS03385 and CAP2UW1_RS08000 | -
rxn05539_c0: oligopeptide-transporting ATPase | H2O [cytosol] + ATP [cytosol] + Cys-Gly [extracellular space] => ADP [cytosol] + Phosphate [cytosol] + H+ [cytosol] + Cys-Gly [cytosol] | several | 3.6.3.23, 3.A.1.5.- | CAP2UW1_RS15165 or CAP2UW1_RS23565 | -
rxn12405_c0: transport of (r)-3-hydroxybutanoate [extraorganism-cytosol](passive) | (R)-3-Hydroxybutanoate [extracellular space] <=> (R)-3-Hydroxybutanoate [cytosol] | several | - | CAP2UW1_RS09420 | -
rxn05466_c0: Ammonia transport via diffusion | NH3 [extracellular space] <=> NH3 [cytosol] | several | - | CAP2UW1_RS01340 and CAP2UW1_RS03730 | -
rxn05535_c0: oligopeptide-transporting ATPase | H2O [cytosol] + ATP [cytosol] + Gly-Met [extracellular space] => ADP [cytosol] + Phosphate [cytosol] + H+ [cytosol] + Gly-Met [cytosol] | several | 3.6.3.23, 3.A.1.5.- | CAP2UW1_RS15165 or CAP2UW1_RS23565 | -
rxn10113_c0: cytochrome oxidase bo3 (ubiquinol-8: 2.5 protons) | 0.5 O2 [cytosol] + 2.5 H+ [cytosol] + Ubiquinol-8 [cytosol] => H2O [cytosol] + 2.5 H+ [extracellular space] + Ubiquinone-8 [cytosol] | several | - | CAP2UW1_RS11900 or (CAP2UW1_RS20870 and CAP2UW1_RS08370 and CAP2UW1_RS01605 and CAP2UW1_RS01610) | -
rxn10162_c0: Hexadecanoate transport via proton symport | H+ [extracellular space] + Palmitate [extracellular space] <=> H+ [cytosol] + Palmitate [cytosol] | several | - | CAP2UW1_RS17155 | -
rxn05533_c0: oligopeptide-transporting ATPase | H2O [cytosol] + ATP [cytosol] + ala-L-asp-L [extracellular space] => ADP [cytosol] + Phosphate [cytosol] + H+ [cytosol] + ala-L-asp-L [cytosol] | several | 3.6.3.23, 3.A.1.5.- | CAP2UW1_RS15165 or CAP2UW1_RS23565 | -
rxn12850_c0: Gly-Phe ABC transporters | H2O [cytosol] + ATP [cytosol] + Gly-Phe [extracellular space] => ADP [cytosol] + Phosphate [cytosol] + H+ [cytosol] + Gly-Phe [cytosol] | several | 3.A.1.5.- | CAP2UW1_RS15165 or CAP2UW1_RS23565 | -
rxn12848_c0: Gly-Cys ABC transporters | H2O [cytosol] + ATP [cytosol] + Gly-Cys [extracellular space] => ADP [cytosol] + Phosphate [cytosol] + H+ [cytosol] + Gly-Cys [cytosol] | several | 3.A.1.5.- | CAP2UW1_RS15165 or CAP2UW1_RS23565 | -
rxn05547_c0: oligopeptide-transporting ATPase | H2O [cytosol] + ATP [cytosol] + Gly-Gln [extracellular space] => ADP [cytosol] + Phosphate [cytosol] + H+ [cytosol] + Gly-Gln [cytosol] | several | 3.6.3.23, 3.A.1.5.- | CAP2UW1_RS15165 or CAP2UW1_RS23565 | -
rxn05515_c0: ATP phosphohydrolase (vitamin B12-importing) | H2O [cytosol] + ATP [cytosol] + Vitamin B12r [extracellular space] => ADP [cytosol] + Phosphate [cytosol] + H+ [cytosol] + Vitamin B12r [cytosol] | several | 3.6.3.33 | CAP2UW1_RS06900 | -
rxn05207_c0: Na+/malate symporter | L-Malate [extracellular space] + Na+ [extracellular space] <=> L-Malate [cytosol] + Na+ [cytosol] | several | - | CAP2UW1_RS09125 | -
rxn05605_c0: Maltose permease MAL31 | H+ [extracellular space] + L-Malate [extracellular space] <=> H+ [cytosol] + L-Malate [cytosol] | several | 2.A.56.-.- | CAP2UW1_RS09125 | -
rxn05312_c0: Inorganic phosphate transporter | Phosphate [cytosol] + H+ [cytosol] => Phosphate [extracellular space] + H+ [extracellular space] | several | 2.A.20.-.- | CAP2UW1_RS18525 and CAP2UW1_RS10365 and CAP2UW1_RS18805 and CAP2UW1_RS18790 | -
rxn05315_c0: ZN2t4 | Zn2+ [cytosol] + H+ [extracellular space] + K+ [extracellular space] <=> Zn2+ [extracellular space] + H+ [cytosol] + K+ [cytosol] | several | - | CAP2UW1_RS20330 | -
rxn12851_c0: Gly-Try ABC transporters | H2O [cytosol] + ATP [cytosol] + Gly-Tyr [extracellular space] => ADP [cytosol] + Phosphate [cytosol] + H+ [cytosol] + Gly-Tyr [cytosol] | several | 3.A.1.5.- | CAP2UW1_RS15165 or CAP2UW1_RS23565 | -
rxn10163_c0: Tetradecanoate transport via proton symport | H+ [extracellular space] + Myristic acid [extracellular space] <=> H+ [cytosol] + Myristic acid [cytosol] | several | - | CAP2UW1_RS17155 | -
rxn10474_c0: cobalt transport in/out via permease (no H+) | Co2+ [cytosol] <=> Co2+ [extracellular space] | several | - | CAP2UW1_RS17755 and CAP2UW1_RS08425 | -
rxn05493_c0: Transport of a-ketoglutarate, extracellular | 2-Oxoglutarate [extracellular space] + H+ [extracellular space] <=> 2-Oxoglutarate [cytosol] + H+ [cytosol] | several | 2.A.1.6.- | CAP2UW1_RS09125 | -
rxn05544_c0: oligopeptide-transporting ATPase | H2O [cytosol] + ATP [cytosol] + Ala-Leu [extracellular space] => ADP [cytosol] + Phosphate [cytosol] + H+ [cytosol] + Ala-Leu [cytosol] | several | 3.6.3.23, 3.A.1.5.- | CAP2UW1_RS15165 or CAP2UW1_RS23565 | -
rxn05517_c0: cadminum transport out via antiport | H+ [extracellular space] + K+ [extracellular space] + Cd2+ [cytosol] <=> H+ [cytosol] + K+ [cytosol] + Cd2+ [extracellular space] | several | - | CAP2UW1_RS20330 | -
rxn05537_c0: oligopeptide-transporting ATPase | H2O [cytosol] + ATP [cytosol] + gly-asp-L [extracellular space] => ADP [cytosol] + Phosphate [cytosol] + H+ [cytosol] + gly-asp-L [cytosol] | several | 3.6.3.23 | CAP2UW1_RS15165 or CAP2UW1_RS23565 | -
rxn05627_c0: nitrate transport in via proton symport | H+ [extracellular space] + Nitrate [extracellular space] <=> H+ [cytosol] + Nitrate [cytosol] | several | - | CAP2UW1_RS13840 | -
rxn05538_c0: Dipeptide transport via ABC system (gly-pro-L) | H2O [cytosol] + ATP [cytosol] + gly-pro-L [extracellular space] => ADP [cytosol] + Phosphate [cytosol] + H+ [cytosol] + gly-pro-L [cytosol] | several | 3.A.1.5.- | CAP2UW1_RS15165 or CAP2UW1_RS23565 | -
rxn05651_c0: sulfate transport in via proton symport | Sulfate [extracellular space] + H+ [extracellular space] <=> Sulfate [cytosol] + H+ [cytosol] | several | 2.A.53.-.- | CAP2UW1_RS06390 and CAP2UW1_RS07380 and CAP2UW1_RS08660 and CAP2UW1_RS05370 and CAP2UW1_RS10410 and CAP2UW1_RS18500 | -
rxn10043_c0: cytochrome-c oxidase (H+/e- = 2) | 0.5 O2 [cytosol] + 6 H+ [cytosol] + 2 Cytochrome c2+ [cytosol] <=> H2O [cytosol] + 4 H+ [extracellular space] + 2 Cytochrome c3+ [cytosol] | several | 1.9.3.1 | CAP2UW1_RS20650 and CAP2UW1_RS20655 and CAP2UW1_RS20640 | -
rxn12849_c0: Gly-Leu ABC transporters | H2O [cytosol] + ATP [cytosol] + Gly-Leu [extracellular space] => ADP [cytosol] + Phosphate [cytosol] + H+ [cytosol] + Gly-Leu [cytosol] | several | 3.A.1.5.- | CAP2UW1_RS15165 or CAP2UW1_RS23565 | -
rxn05468_c0: O2 transport via diffusion | O2 [extracellular space] <=> O2 [cytosol] | several | - | - | -
rxn05187_c0: Vitamin ABC transport | H2O [cytosol] + ATP [cytosol] + Vitamin B12 [extracellular space] => ADP [cytosol] + Phosphate [cytosol] + H+ [cytosol] + Vitamin B12 [cytosol] | several | - | CAP2UW1_RS06900 | -
rxn05534_c0: Dipeptide transport via ABC system (gly-glu) | H2O [cytosol] + ATP [cytosol] + gly-glu-L [extracellular space] => ADP [cytosol] + Phosphate [cytosol] + H+ [cytosol] + gly-glu-L [cytosol] | several | - | CAP2UW1_RS15165 or CAP2UW1_RS23565 | -
rxn05540_c0: oligopeptide-transporting ATPase | H2O [cytosol] + ATP [cytosol] + Ala-Gln [extracellular space] => ADP [cytosol] + Phosphate [cytosol] + H+ [cytosol] + Ala-Gln [cytosol] | several | 3.6.3.23, 3.A.1.5.- | CAP2UW1_RS15165 or CAP2UW1_RS23565 | -
rxn05536_c0: Dipeptide transport via ABC system (met-ala) | H2O [cytosol] + ATP [cytosol] + met-L-ala-L [extracellular space] => ADP [cytosol] + Phosphate [cytosol] + H+ [cytosol] + met-L-ala-L [cytosol] | several | 3.A.1.5.- | CAP2UW1_RS15165 or CAP2UW1_RS23565 | -
rxn05546_c0: Dipeptide transport via ABC system (gly-asn) | H2O [cytosol] + ATP [cytosol] + gly-asn-L [extracellular space] => ADP [cytosol] + Phosphate [cytosol] + H+ [cytosol] + gly-asn-L [cytosol] | several | 3.A.1.5.- | CAP2UW1_RS15165 or CAP2UW1_RS23565 | -
rxn10161_c0: Octadecanoate transport via proton symport | H+ [extracellular space] + ocdca [extracellular space] <=> H+ [cytosol] + ocdca [cytosol] | several | - | CAP2UW1_RS17155 | -
rxn05543_c0: oligopeptide-transporting ATPase | H2O [cytosol] + ATP [cytosol] + Ala-His [extracellular space] => ADP [cytosol] + Phosphate [cytosol] + H+ [cytosol] + Ala-His [cytosol] | several | 3.6.3.23, 3.A.1.5.- | CAP2UW1_RS15165 or CAP2UW1_RS23565 | -
rxn05467_c0: CO2 transporter via diffusion | CO2 [extracellular space] <=> CO2 [cytosol] | several | - | - | -
rxn10473_c0: chlorideion transport out via diffusion | Cl- [extracellular space] => Cl- [cytosol] | several | - | - | -
rxn12376_c0: transport of 4-hydroxybenzyl alcohol [extraorganism-cytosol](passive) | 4-Hydroxy-benzylalcohol [cytosol] => 4-Hydroxy-benzylalcohol [extracellular space] | several | - | - | -
rxn10481_c0: Copper transport via ABC system | H2O [cytosol] + ATP [cytosol] + Cu2+ [extracellular space] => ADP [cytosol] + Phosphate [cytosol] + Cu2+ [cytosol] + H+ [cytosol] | several | - | CAP2UW1_RS10590 and CAP2UW1_RS22795 and CAP2UW1_RS23070 and CAP2UW1_RS22895 and CAP2UW1_RS12660 and CAP2UW1_RS22765 and CAP2UW1_RS23310 and CAP2UW1_RS23170 and CAP2UW1_RS19730 | -
rxn05528_c0: Copper-transporting ATPase | H2O [cytosol] + ATP [cytosol] + Cu2+ [cytosol] => ADP [cytosol] + Phosphate [cytosol] + Cu2+ [extracellular space] + H+ [cytosol] | several | 3.6.3.-, 3.6.3.4, 3.A.3.-.- | CAP2UW1_RS10590 and CAP2UW1_RS22795 and CAP2UW1_RS23070 and CAP2UW1_RS22895 and CAP2UW1_RS12660 and CAP2UW1_RS22765 and CAP2UW1_RS23310 and CAP2UW1_RS23170 and CAP2UW1_RS19730 | -
rxn10571_c0: Mg2+-importing ATPase | H2O [cytosol] + ATP [cytosol] + Mg [extracellular space] => ADP [cytosol] + Phosphate [cytosol] + H+ [cytosol] + Mg [cytosol] | several | 3.6.3.2, 7.2.2.m | - | -
rxn05616_c0: magnesium transport in/out via permease (no H+) | Mg [cytosol] <=> Mg [extracellular space] | several | 1.A.35.-.- | CAP2UW1_RS17755 and CAP2UW1_RS08425 | -

Genes: CAP2UW1_RS18295, CAP2UW1_RS10455, CAP2UW1_RS10590, CAP2UW1_RS22795, CAP2UW1_RS23070, CAP2UW1_RS22895, CAP2UW1_RS22765, CAP2UW1_RS23310, CAP2UW1_RS23170, CAP2UW1_RS19730, CAP2UW1_RS15165, CAP2UW1_RS23565, CAP2UW1_RS18525, CAP2UW1_RS10365, CAP2UW1_RS18805, CAP2UW1_RS18790, CAP2UW1_RS03385, CAP2UW1_RS08000, CAP2UW1_RS12660, CAP2UW1_RS09420, CAP2UW1_RS01340, CAP2UW1_RS03730, CAP2UW1_RS11900, CAP2UW1_RS20870, CAP2UW1_RS08370, CAP2UW1_RS01605, CAP2UW1_RS01610, CAP2UW1_RS17155, CAP2UW1_RS06900, CAP2UW1_RS09125, CAP2UW1_RS20330, CAP2UW1_RS17755, CAP2UW1_RS08425, CAP2UW1_RS13840, CAP2UW1_RS06390, CAP2UW1_RS07380, CAP2UW1_RS08660, CAP2UW1_RS05370, CAP2UW1_RS10410, CAP2UW1_RS18500, CAP2UW1_RS20650, CAP2UW1_RS20655, CAP2UW1_RS20640